Organism: Marinigracilibium pacificum. Proteins placed by automatic annotation (unreviewed entries).

Sub-pathway: D-glyceraldehyde 3-phosphate and acetaldehyde from 2-deoxy-alpha-D-ribose 1-phosphate
Step 2 of 2: deoxyribose-phosphate aldolase (EC 4.1.2.4). Genes: deoC (HH304_15075, A0A848J316)
  2-deoxy-D-ribose 5-phosphate = D-glyceraldehyde 3-phosphate + acetaldehyde [RHEA:12821]

Pathway: 2-deoxy-D-ribose 1-phosphate degradation (carbohydrate degradation) in Marinigracilibium pacificum.
